# Auditory Neuropathy

Organism: Mus musculus
Source: Rat Genome Database disease ontology annotations
Evidence codes: ISO sequence orthology

Genes annotated directly (7):
- Timm8a1 (translocase of inner mitochondrial membrane 8A1): ISO from ClinVar PMID:30634948
- Diaph3 (diaphanous related formin 3): ISO from ClinVar PMID:25741868
- Fdxr (ferredoxin reductase): ISO from ClinVar PMID:25741868
- Otof (otoferlin): ISO from ClinVar PMID:18381613
- Notch3 (notch 3): ISO from ClinVar PMID:24000151
- Twnk (twinkle mtDNA helicase): ISO from ClinVar PMID:25741868
- Wfs1 (wolframin ER transmembrane glycoprotein): ISO from ClinVar PMID:25741868

Genes annotated directly: ISO from ClinVar (10):
Cacna1a, Cdh2, Kif5a, Mfn2, Myo7a, Nefl, Opa1, Slc52a3, Trp63, Trpv4

Further genes annotated to more specific terms (14):
- H1f4 (H1.4 linker histone, cluster member)
- Diaph1 (diaphanous related formin 1)
- Myo15a (myosin XVA)
- Coq8a (coenzyme Q8A)
- Slc52a2 (solute carrier protein 52, member 2)
- Cep135 (centrosomal protein 135)
- mt-Tl1 (tRNA leucine 1, mitochondrial)
- Rab33a (RAB33A, member RAS oncogene family)
- Tmem43 (transmembrane protein 43)
- Tbc1d24 (TBC1 domain family, member 24)
- Slc17a8 (solute carrier family 17 (sodium-dependent inorganic phosphate cotransporter), member 8)
- Rai1 (retinoic acid induced 1)
- Atp11a (ATPase, class VI, type 11A)
- Aifm1 (apoptosis-inducing factor, mitochondrion-associated 1)

Identifier: DOID:9001890
Synonyms: Auditory dys-synchrony; Familial auditory neuropathy; Progressive auditory neuropathy
Parent terms: is a cortical deafness
Child terms with annotated genes: autosomal dominant auditory neuropathy 1 (1); auditory neuropathy and optic atrophy (1); autosomal recessive nonsyndromic deafness 9 (11); X-linked deafness 5 (2); autosomal dominant auditory neuropathy 3 (1); Autosomal Dominant Auditory Neuropathy 2 (1)
